Histidine biosynthesis in Syntrophobacter fumaroxidans MPOB

Genome GCF_000014965.1 (Thermodesulfobacteriota); 9 of 11 orthologous groups present.

- PrsA, Phosphoribosylpyrophosphate synthetase (COG0462; EC 2.7.6.1): SFUM_RS06300 (WP_011698072.1, 317 aa), SFUM_RS18890 (WP_011700447.1, 313 aa)
- HisG, ATP phosphoribosyltransferase (COG0040; EC 2.4.2.17): SFUM_RS20890 (WP_011700834.1, 290 aa)
- HisI1, Phosphoribosyl-AMP cyclohydrolase (COG0139; EC 3.5.4.19): SFUM_RS20895 (WP_041441185.1, 124 aa)
- HisA, Phosphoribosylformimino-5-aminoimidazole carboxamide ribonucleotide (ProFAR) isomerase (COG0106; EC 5.3.1.16): SFUM_RS06335 (WP_011698078.1, 256 aa)
- HisF, Imidazole glycerol-phosphate, synthase subunit (COG0107; EC 4.3.2.10): SFUM_RS02480 (WP_011697356.1, 259 aa), SFUM_RS19085 (WP_011700487.1, 252 aa)
- HisH, Imidazole glycerol-phosphate synthase, glutamine amidotransferase subunit (COG0118; EC 4.3.2.10): SFUM_RS02485 (WP_011697357.1, 212 aa)
- HisB2, Imidazole glycerol-phosphate dehydratase (COG0131; EC 4.2.1.19): SFUM_RS20630 (WP_011700783.1, 197 aa)
- HisB1/GmhB, Histidinol phosphatase, HAD superfamily (COG0241; EC 3.1.3.15): SFUM_RS04550 (WP_011697745.1, 191 aa)
- HisD, Histidinol dehydrogenase (COG0141; EC 1.1.1.23): SFUM_RS17050 (WP_011700097.1, 434 aa)
Not found in this genome: HisI2 (COG0140), HIS2 (COG1387)
